Ntf3
Organism: Rattus norvegicus (translated from human by orthology)
Evidence: text mining, prediction, high-throughput screens or automatic expansion of pathway diagrams; not curated as such by hand
Identifier: P18280
Protein name: Neurotrophin-3

Text-mined or predicted regulation:
Sp4 induces transcription of Ntf3 [ExTRI; PMID 17059557, 19555762]
Pou4f3 (POU domain, class 4, transcription factor 3) induces transcription of Ntf3 [ExTRI; PMID 15465029]
Sp1 (Transcription factor Sp1) induces transcription of Ntf3 [ExTRI; PMID 17059557]
Transcription factors without a cited paper, each regulates transcription of Ntf3: A0A8I5ZMQ8, Gata2 [ENCODE-distal, PAZAR, DoRothEA confidence D]; A6IHU9, Egr1, Esr1, Tfap2c [PAZAR, DoRothEA confidence D]; Ep300, Jun, Max, Yy1 [ENCODE-distal]; Prdm14 [PAZAR, ReMap, DoRothEA confidence B]